AGORA2 Robinsoniella peoriensis WT: CoA synthesis
Organism: Robinsoniella peoriensis WT
8 reactions and 5 genes.

1. acyl-carrier protein synthase, EC 2.7.8.7
   apoprotein + CoA => acyl carrier protein + H+ + adenosine 3,5-bismonophosphate(4-)  (cytosol)

2. 2 dehydropantoate 2 reductase, EC 1.1.1.169
   2-Dehydropantoate + H+ + NADPH <=> NADP+ + (R)-Pantoate  (cytosol)
   Genes: QR40_RS11225

3. Pantothenate Kinase, EC 2.7.1.33
   ATP + (R)-Pantothenate => D-4-Phosphopantothenate + ADP + H+  (cytosol)
   Genes: QR40_RS02545

4. Phosphopantothenate-Cysteine Ligase, EC 6.3.2.-, 6.3.2.5
   D-4-Phosphopantothenate + ATP + L-cysteine => N-((R)-4-Phosphopantothenoyl)-L-cysteine + AMP + H+ + Diphosphate  (cytosol)
   Genes: QR40_RS02535

5. Phosphopantothenoylcysteine Decarboxylase, EC 4.1.1.36
   N-((R)-4-Phosphopantothenoyl)-L-cysteine + H+ => CO2 + Pantetheine 4-phosphate  (cytosol)
   Genes: QR40_RS02535 and QR40_RS02535

6. Phosphopantetheine Adenylyltransferase (Ec 2.7.7.3)
   ATP + H+ + Pantetheine 4-phosphate => Dephospho-CoA + Diphosphate  (cytosol)
   Genes: QR40_RS21780

7. Dephospho Coenzyme A Kinase, EC 2.7.1.24
   ATP + Dephospho-CoA => ADP + CoA + H+  (cytosol)
   Genes: QR40_RS16215

8. (R)-4-Phosphopantothenate:L-Cysteine Ligase Ec:6.3.2.5
   D-4-Phosphopantothenate + CTP + L-cysteine => N-((R)-4-Phosphopantothenoyl)-L-cysteine + CMP + H+ + Diphosphate  (cytosol)
   Genes: QR40_RS02535

Genes: QR40_RS16215, QR40_RS11225, QR40_RS02545, QR40_RS02535, QR40_RS21780